Pathway: Pyruvate metabolism - Mycobacterium burgundiense
KEGG pathway mbug00620
Organism: Mycobacterium burgundiense (Prokaryotes > Bacteria > Actinomycetota > Mycolicibacterium)
Genes are placed on KEGG's reference pathway by orthology. The organism may not use every step.
Only part of this genome's gene assignments is listed here.
Class: Metabolism > Carbohydrate metabolism

Pyruvate oxidation, pyruvate => acetyl-CoA (module M00307, complete in this genome)
1) Pyruvate + Thiamin diphosphate => 2-(alpha-Hydroxyethyl)thiamine diphosphate. Pyruvate + Thiamin diphosphate <=> 2-(alpha-Hydroxyethyl)thiamine diphosphate + CO2 (R00014, EC 1.2.4.1). Catalysed by pyruvate dehydrogenase E1 component: aceE (MU0053_001997).
2) 2-(alpha-Hydroxyethyl)thiamine diphosphate + Enzyme N6-(lipoyl)lysine <=> [Dihydrolipoyllysine-residue acetyltransferase] S-acetyldihydrolipoyllysine + Thiamin diphosphate (R03270, EC 1.2.4.1). Catalysed by pyruvate dehydrogenase E1 component: aceE.
3) [Dihydrolipoyllysine-residue acetyltransferase] S-acetyldihydrolipoyllysine <=> Acetyl-CoA + Enzyme N6-(dihydrolipoyl)lysine. Acetyl-CoA + Enzyme N6-(dihydrolipoyl)lysine <=> CoA + [Dihydrolipoyllysine-residue acetyltransferase] S-acetyldihydrolipoyllysine (R02569, EC 2.3.1.12). Catalysed by pyruvate dehydrogenase E2 component (dihydrolipoyllysine-residue acetyltransferase): MU0053_000678, sucB (MU0053_002043).
* Alternative to steps 1-3: Pyruvate => Acetyl-CoA. Pyruvate + CoA + NAD+ <=> Acetyl-CoA + CO2 + NADH + H+ (R00209, EC 1.2.1.104). Catalysed by pyruvate dehydrogenase E1 component: aceE; dihydrolipoyl dehydrogenase: lpdA (MU0053_004031); pyruvate dehydrogenase E2 component (dihydrolipoyllysine-residue acetyltransferase): MU0053_000678, sucB. Alternatively: 2 Reduced ferredoxin + Acetyl-CoA + CO2 + 2 H+ <=> 2 Oxidized ferredoxin + Pyruvate + CoA (R01196, EC 1.2.7.11). Catalysed by 2-oxoglutarate/2-oxoacid ferredoxin oxidoreductase subunit alpha: MU0053_001630; 2-oxoglutarate/2-oxoacid ferredoxin oxidoreductase subunit beta: MU0053_001631.
4) Enzyme N6-(dihydrolipoyl)lysine <=> Enzyme N6-(lipoyl)lysine. Enzyme N6-(dihydrolipoyl)lysine + NAD+ <=> Enzyme N6-(lipoyl)lysine + NADH + H+ (R07618, EC 1.8.1.4). Catalysed by dihydrolipoyl dehydrogenase: lpdA.

Phosphate acetyltransferase-acetate kinase pathway, acetyl-CoA => acetate (module M00579, complete in this genome)
1) Acetyl-CoA <=> Acetyl phosphate. Acetyl-CoA + Orthophosphate <=> CoA + Acetyl phosphate (R00230, EC 2.3.1.8). Catalysed by phosphate acetyltransferase: pta (MU0053_004129).
2) Acetyl phosphate <=> Acetate. ATP + Acetate <=> ADP + Acetyl phosphate (R00315, EC 2.7.2.1). Catalysed by acetate kinase: MU0053_004128.

CAM (Crassulacean acid metabolism), dark (module M00168, complete in this genome)
1) Phosphoenolpyruvate + CO2 => Oxaloacetate. Orthophosphate + Oxaloacetate <=> H2O + Phosphoenolpyruvate + CO2 (R00345, EC 4.1.1.31). Catalysed by phosphoenolpyruvate carboxylase: ppc (MU0053_002730).
2) Oxaloacetate <=> (S)-Malate. (S)-Malate + NAD+ <=> Oxaloacetate + NADH + H+ (R00342, EC 1.1.1.37). Catalysed by malate dehydrogenase: MU0053_003596.

Further reactions
* Phosphoenolpyruvate => Pyruvate. ATP + Pyruvate <=> ADP + Phosphoenolpyruvate (R00200, EC 2.7.1.40). Catalysed by pyruvate kinase: MU0053_002108, pyk (MU0053_002606).
* Acetyl phosphate => Acetate. Acetyl phosphate + H2O <=> Acetate + Orthophosphate (R00317, EC 3.6.1.7). Catalysed by acylphosphatase: MU0053_003227.
* Acetate <=> Acetyl adenylate. ATP + Acetate <=> Diphosphate + Acetyl adenylate (R00316, EC 6.2.1.1). Catalysed by acetyl-CoA synthetase: acs (MU0053_000302), MU0053_001375, MU0053_004891.
* Acetyl adenylate <=> Acetyl-CoA. Acetyl adenylate + CoA <=> AMP + Acetyl-CoA (R00236, EC 6.2.1.1). Catalysed by acetyl-CoA synthetase: acs, MU0053_001375, MU0053_004891.
* Acetyl-CoA => Acetoacetyl-CoA. 2 Acetyl-CoA <=> CoA + Acetoacetyl-CoA (R00238, EC 2.3.1.9). Catalysed by acetyl-CoA C-acetyltransferase: MU0053_000461, MU0053_000523, MU0053_000690, MU0053_000814, MU0053_000993, MU0053_001320, MU0053_001322, MU0053_001384, MU0053_001661, MU0053_002375, MU0053_003528, MU0053_004323, MU0053_004347, MU0053_004988, MU0053_005040.
* Acetyl-CoA => (S)-Malate. (S)-Malate + CoA <=> Acetyl-CoA + H2O + Glyoxylate (R00472, EC 2.3.3.9). Catalysed by malate synthase: MU0053_002344.
* (S)-Malate <=> Pyruvate. (S)-Malate + NAD+ <=> Pyruvate + CO2 + NADH + H+ (R00214, EC 1.1.1.38). Catalysed by malate dehydrogenase (oxaloacetate-decarboxylating): MU0053_001175.
* Pyruvate => Oxaloacetate. ATP + Pyruvate + HCO3- <=> ADP + Orthophosphate + Oxaloacetate (R00344, EC 6.4.1.1). Catalysed by pyruvate carboxylase: MU0053_003237.
* Pyruvate => Acetate. Pyruvate + Ubiquinone + H2O <=> Acetate + Ubiquinol + CO2 (R03145, EC 1.2.5.1). Catalysed by pyruvate dehydrogenase (quinone): MU0053_004615, poxB (MU0053_005071).
* Acetyl-CoA => Malonyl-CoA. ATP + Acetyl-CoA + HCO3- <=> ADP + Orthophosphate + Malonyl-CoA (R00742, EC 6.4.1.2). Catalysed by acetyl-CoA/propionyl-CoA/long-chain acyl-CoA carboxylase, biotin carboxylase, biotin carboxyl carrier protein: MU0053_003593; acetyl-CoA/propionyl-CoA carboxylase carboxyl transferase subunit: MU0053_001991.
* Acetyl-CoA => alpha-Isopropylmalate. alpha-Isopropylmalate + CoA <=> Acetyl-CoA + 3-Methyl-2-oxobutanoic acid + H2O (R01213, EC 2.3.3.13). Catalysed by 2-isopropylmalate synthase: leuA (MU0053_000231).
* Phosphoenolpyruvate => Pyruvate. Nucleoside triphosphate + Pyruvate <=> NDP + Phosphoenolpyruvate (R02320, EC 2.7.1.40). Catalysed by pyruvate kinase: MU0053_002108, pyk.
* Oxaloacetate <=> Phosphoenolpyruvate. GTP + Oxaloacetate <=> GDP + Phosphoenolpyruvate + CO2 (R00431, EC 4.1.1.32). Catalysed by phosphoenolpyruvate carboxykinase (GTP): MU0053_004374.
* Oxaloacetate <=> Phosphoenolpyruvate. ITP + Oxaloacetate <=> IDP + Phosphoenolpyruvate + CO2 (R00726, EC 4.1.1.32). Catalysed by phosphoenolpyruvate carboxykinase (GTP): MU0053_004374.
* (S)-Malate <=> Fumarate. (S)-Malate <=> Fumarate + H2O (R01082, EC 4.2.1.2). Catalysed by fumarate hydratase, class II: MU0053_001019.
* (S)-Malate <=> Oxaloacetate. (S)-Malate + FAD <=> Oxaloacetate + FADH2 (R01257, EC 1.1.5.4). Catalysed by malate dehydrogenase (quinone): mqo (MU0053_003161).
* (S)-Lactate => Acetate. (S)-Lactate + Oxygen <=> Acetate + CO2 + H2O (R00319, EC 1.13.12.4). Catalysed by lactate 2-monooxygenase: MU0053_001235.
* Ethanol <=> Acetaldehyde. Ethanol + NADP+ <=> Acetaldehyde + NADPH + H+ (R00746, EC 1.1.1.2). Catalysed by alcohol dehydrogenase (NADP+): MU0053_003315.
* Acetaldehyde <=> Acetyl-CoA. Acetaldehyde + CoA + NAD+ <=> Acetyl-CoA + NADH + H+ (R00228, EC 1.2.1.10). Catalysed by acetaldehyde dehydrogenase: MU0053_000433.
* Acetaldehyde <=> Acetate. Acetaldehyde + NAD+ + H2O <=> Acetate + NADH + H+ (R00710, EC 1.2.1.3). Catalysed by aldehyde dehydrogenase (NAD+): MU0053_000511, MU0053_000559, MU0053_001343, MU0053_001473, MU0053_001699, MU0053_001706, MU0053_002315, MU0053_004346, MU0053_004496, MU0053_004674, MU0053_004748, MU0053_004996, MU0053_005044.
* Ethanol <=> Acetaldehyde. Ethanol + NAD+ <=> Acetaldehyde + NADH + H+ (R00754, EC 1.1.1.1). Catalysed by S-(hydroxymethyl)glutathione dehydrogenase / alcohol dehydrogenase: MU0053_000504, MU0053_001662; alcohol dehydrogenase, propanol-preferring: MU0053_001826, MU0053_002371.
* (R)-S-Lactoylglutathione => (R)-Lactate. (R)-S-Lactoylglutathione + H2O <=> Glutathione + (R)-Lactate (R01736, EC 3.1.2.6). Catalysed by hydroxyacylglutathione hydrolase: MU0053_000457, MU0053_002851.
* (R)-S-Lactoylglutathione <=> Methylglyoxal. (R)-S-Lactoylglutathione <=> Glutathione + Methylglyoxal (R02530, EC 4.4.1.5). Catalysed by lactoylglutathione lyase: MU0053_001436.

Modules complete in this genome
* Phosphate acetyltransferase-acetate kinase pathway, acetyl-CoA => acetate (M00579)
* CAM (Crassulacean acid metabolism), dark (M00168)
* Pyruvate oxidation, pyruvate => acetyl-CoA (M00307)
